MapMan bin: Cellular respiration > oxidative phosphorylation > NADH dehydrogenase complex > non-core modules > alpha subcomplex > component NDUFA3
Species: Durio zibethinus
Database: MapMan bin assignment (PLAZA 5.0)
Identifier: 2.4.1.4.1.3
Parent bin: Cellular respiration > oxidative phosphorylation > NADH dehydrogenase complex > non-core modules > alpha subcomplex

Genes assigned to this bin (2):
- Duzib138G0325
- Duzib133G0073
